One subsystem of AGORA2 Mogibacterium timidum ATCC 33093, a genome-scale metabolic model of Mogibacterium timidum ATCC 33093, version 2.01: 6 reactions and 6 genes.
Reactions are grouped by the subsystem they have in other AGORA2 strains.

1. Erythrose 4-phosphate dehydrogenase, EC 1.2.1.72
   D-Erythrose 4-phosphate + H2O + NAD+ <=> 4-Phospho-D-erythronate + 2 H+ + NADH  (cytoplasm)
   Genes: g.212219.CDS.480 or g.212219.CDS.1084

2. O-Phospho-4-hydroxy-L-threonine:2-oxoglutarate aminotransferase, EC 2.6.1.52
   L-glutamate + 2-Oxo-3-hydroxy-4-phosphobutanoate <=> 2-Oxoglutarate + O-Phospho-4-hydroxy-L-threonine  (cytoplasm)
   Genes: g.212219.CDS.736

3. 4-Hydroxy-L-threonine synthase, EC 4.2.3.1
   H2O + O-Phospho-4-hydroxy-L-threonine => 4-Hydroxy-L-threonine + phosphate  (cytoplasm)
   Genes: g.212219.CDS.114

4. Pyridoxamine Kinase, EC 2.7.1.35
   ATP + Pyridoxamine => ADP + H+ + Pyridoxamine 5-phosphate  (cytoplasm)
   Genes: g.212219.CDS.337 or g.212219.CDS.594

5. Pyridoxal Kinase, EC 2.7.1.35
   ATP + Pyridoxal => ADP + H+ + Pyridoxal 5-phosphate  (cytoplasm)
   Genes: g.212219.CDS.337 or g.212219.CDS.594

6. Pyridoxine Kinase, EC 2.7.1.35
   ATP + Pyridoxine => ADP + H+ + Pyridoxine 5-phosphate  (cytoplasm)
   Genes: g.212219.CDS.337 or g.212219.CDS.594

Genes: g.212219.CDS.114, g.212219.CDS.480, g.212219.CDS.1084, g.212219.CDS.736, g.212219.CDS.337, g.212219.CDS.594

Subsystem: Vitamin B6 metabolism